Organism: Glycine soja
Source: PlantRegMap
Method: promoter scan with the factor's binding motif, no further support

Genes with the motif in their promoter (370):
glysoja_000054, glysoja_000066, glysoja_000119, glysoja_000619, glysoja_000907, glysoja_001049, glysoja_001072, glysoja_001287, glysoja_001346, glysoja_001399, glysoja_001601, glysoja_001834, glysoja_002271, glysoja_002372, glysoja_002492, glysoja_002511, glysoja_002647, glysoja_002707, glysoja_002736, glysoja_002882, glysoja_002945, glysoja_003043, glysoja_003071, glysoja_003254, glysoja_003502,
glysoja_003566, glysoja_003572, glysoja_003842, glysoja_004156, glysoja_004218, glysoja_004353, glysoja_004421, glysoja_004768, glysoja_005183, glysoja_005215, glysoja_005428, glysoja_005665, glysoja_005772, glysoja_005814, glysoja_005927, glysoja_005979, glysoja_006226, glysoja_006227, glysoja_006277, glysoja_006287, glysoja_006410, glysoja_006588, glysoja_006807, glysoja_006842, glysoja_006844,
glysoja_006861, glysoja_006928, glysoja_007328, glysoja_007341, glysoja_007380, glysoja_007564, glysoja_007743, glysoja_007922, glysoja_007973, glysoja_008151, glysoja_008253, glysoja_008639, glysoja_008749, glysoja_008763, glysoja_008782, glysoja_008809, glysoja_008830, glysoja_008867, glysoja_009043, glysoja_009079, glysoja_009083, glysoja_009396, glysoja_009411, glysoja_009606, glysoja_010181,
glysoja_010668, glysoja_010692, glysoja_010918, glysoja_011007, glysoja_011086, glysoja_011253, glysoja_011347, glysoja_011650, glysoja_011713, glysoja_011865, glysoja_012062, glysoja_012070, glysoja_012199, glysoja_012237, glysoja_012302, glysoja_012407, glysoja_012592, glysoja_012616, glysoja_012798, glysoja_012873, glysoja_012976, glysoja_013015, glysoja_013048, glysoja_013087, glysoja_013388,
glysoja_013428, glysoja_013476, glysoja_013912, glysoja_013969, glysoja_013989, glysoja_014050, glysoja_014350, glysoja_014719, glysoja_014722, glysoja_014833, glysoja_014882, glysoja_015124, glysoja_015210, glysoja_015330, glysoja_015436, glysoja_015589, glysoja_015799, glysoja_015907, glysoja_016202, glysoja_016242, glysoja_016343, glysoja_016395, glysoja_016429, glysoja_016494, glysoja_016652,
glysoja_016750, glysoja_017060, glysoja_017413, glysoja_017584, glysoja_017991, glysoja_018030, glysoja_018284, glysoja_018440, glysoja_018442, glysoja_018487, glysoja_018533, glysoja_018624, glysoja_018641, glysoja_019546, glysoja_019707, glysoja_019804, glysoja_019830, glysoja_019838, glysoja_019958, glysoja_019960, glysoja_020102, glysoja_020558, glysoja_020668, glysoja_020673, glysoja_020751,
glysoja_020785, glysoja_020955, glysoja_020969, glysoja_020993, glysoja_021173, glysoja_021258, glysoja_021365, glysoja_021396, glysoja_021663, glysoja_021676, glysoja_021767, glysoja_021948, glysoja_022105, glysoja_022224, glysoja_022341, glysoja_022696, glysoja_022893, glysoja_022952, glysoja_023245, glysoja_023424, glysoja_023610, glysoja_023845, glysoja_023897, glysoja_024285, glysoja_024296,
glysoja_024548, glysoja_024668, glysoja_024727, glysoja_024754, glysoja_024762, glysoja_024830, glysoja_024898, glysoja_024984, glysoja_025114, glysoja_025326, glysoja_025365, glysoja_025486, glysoja_025572, glysoja_025896, glysoja_025897, glysoja_026029, glysoja_026151, glysoja_026320, glysoja_026444, glysoja_026509, glysoja_026710, glysoja_026734, glysoja_026735, glysoja_026789, glysoja_026943,
glysoja_027023, glysoja_027037, glysoja_027061, glysoja_027087, glysoja_027094, glysoja_027143, glysoja_027197, glysoja_027200, glysoja_027223, glysoja_027377, glysoja_027397, glysoja_027592, glysoja_027702, glysoja_027867, glysoja_028200, glysoja_028325, glysoja_028509, glysoja_028720, glysoja_028790, glysoja_028844, glysoja_028952, glysoja_028974, glysoja_029229, glysoja_029324, glysoja_029346,
glysoja_029390, glysoja_029443, glysoja_029444, glysoja_029772, glysoja_030004, glysoja_030206, glysoja_030297, glysoja_030409, glysoja_030418, glysoja_030427, glysoja_030438, glysoja_030520, glysoja_030631, glysoja_030633, glysoja_030635, glysoja_030890, glysoja_030946, glysoja_030988, glysoja_031089, glysoja_031092, glysoja_031151, glysoja_031561, glysoja_031584, glysoja_031635, glysoja_031727,
glysoja_031857, glysoja_032435, glysoja_032721, glysoja_032922, glysoja_032985, glysoja_033030, glysoja_033095, glysoja_033218, glysoja_033241, glysoja_033276, glysoja_033390, glysoja_033513, glysoja_033594, glysoja_033627, glysoja_033766, glysoja_034120, glysoja_034122, glysoja_034194, glysoja_034226, glysoja_034475, glysoja_034546, glysoja_034548, glysoja_034570, glysoja_034728, glysoja_034864,
glysoja_034940, glysoja_035203, glysoja_035204, glysoja_035801, glysoja_036014, glysoja_036439, glysoja_036490, glysoja_036609, glysoja_036610, glysoja_036654, glysoja_036866, glysoja_036867, glysoja_036949, glysoja_036960, glysoja_037163, glysoja_037572, glysoja_037590, glysoja_037849, glysoja_037954, glysoja_038246, glysoja_038383, glysoja_038829, glysoja_038914, glysoja_038927, glysoja_039348,
glysoja_039498, glysoja_039533, glysoja_039576, glysoja_039597, glysoja_039676, glysoja_039728, glysoja_039831, glysoja_039852, glysoja_039934, glysoja_039992, glysoja_040066, glysoja_040224, glysoja_040225, glysoja_040287, glysoja_040325, glysoja_040542, glysoja_040645, glysoja_040949, glysoja_041053, glysoja_041364, glysoja_041429, glysoja_041479, glysoja_041677, glysoja_041745, glysoja_041811,
glysoja_041813, glysoja_042113, glysoja_042144, glysoja_042600, glysoja_042716, glysoja_042806, glysoja_043147, glysoja_043472, glysoja_044202, glysoja_044311, glysoja_044448, glysoja_044506, glysoja_044522, glysoja_045003, glysoja_045341, glysoja_045358, glysoja_046019, glysoja_046192, glysoja_046253, glysoja_046538, glysoja_046546, glysoja_046592, glysoja_046791, glysoja_047157, glysoja_047240,
glysoja_047303, glysoja_047406, glysoja_047419, glysoja_047470, glysoja_047824, glysoja_047847, glysoja_047946, glysoja_048431, glysoja_048791, glysoja_049026, glysoja_049033, glysoja_049086, glysoja_049137, glysoja_049234, glysoja_049286, glysoja_049536, glysoja_049556, glysoja_049561, glysoja_050168, glysoja_050296

Regulon: glysoja_007768 targets
